L-methionine biosynthesis via salvage pathway in Lawsonibacter faecis

Class: Amino-acid biosynthesis. Proteins placed by automatic annotation (unreviewed entries).

Sub-pathway: L-methionine from S-methyl-5-thio-alpha-D-ribose 1-phosphate
Step 1 of 6: S-methyl-5-thioribose-1-phosphate isomerase (EC 5.3.1.23). Genes: mtnA (H8S62_12515, A0A8J6JN46)
  5-(methylsulfanyl)-alpha-D-ribose 1-phosphate = 5-(methylsulfanyl)-D-ribulose 1-phosphate [RHEA:19989]
